Organism: Chara braunii
Source: MapMan bin assignment (PLAZA 5.0)

Genes assigned to this bin (1):
- CBR_g6535

MapMan bin: Protein homeostasis > protein quality control > ER Quality Control (ERQC) machinery > BiP chaperone system > co-chaperone (ERdj7)
Identifier: 19.1.1.2.4
Parent bin: Protein homeostasis > protein quality control > ER Quality Control (ERQC) machinery > BiP chaperone system
